Response to cold temperature

Organism: Vigna angularis
Source: Plant Reactome R-VAN-8879007; GO: response to cold (GO:0009409)

Inferred computationally, by protein orthology, from the curated rice pathway; names of forms and residue numbers follow that pathway's proteins.

Parent pathway: Responses to stimuli: abiotic stimuli and stresses

Steps (the source gives no order; links and order are inferred where one step's product is used by another):

Step 1: expression of ICE1 homolog
Outputs: LR48_Vigan03g171100
Location: nucleoplasm
Next: step 3, step 2

Step 2: expression of MYB15 homolog
Outputs: Homologues of MYB15 homolog
Location: nucleoplasm
Inhibitors (-): LR48_Vigan03g171100
Where:
  Homologues of MYB15 homolog = any of LOC108326412, LOC108323256
Next: step 3

Step 3: expression of CBF1 homolog
Outputs: CBF1 homolog
Location: nucleoplasm
Positive regulators: LR48_Vigan03g171100
Inhibitors (-): Homologues of MYB15 homolog
Where:
  CBF1 homolog = any of Homologues of DREB1C, Homologues of CBF1 homolog, Homologues of DREB1G
  Homologues of DREB1C = any of LOC108345011, LOC108335507, LOC108325415
  Homologues of CBF1 homolog = any of CBF1 homolog (LOC108345011), CBF1 homolog (LOC108335507), CBF1 homolog (LOC108325415)
  Homologues of DREB1G = any of DREB1G (LOC108345011), DREB1G (LOC108335507), DREB1G (LOC108325415)
Next: step 4

Step 4: expression of RAP2-1 homolog
Outputs: Homologues of RAP2.1 homolog
Location: nucleoplasm
Positive regulators: CBF1 homolog
Where:
  Homologues of RAP2.1 homolog = any of LOC108341845, LOC108335838, LR48_Vigan07g269300, LR48_Vigan01g190400

Step 5: expression of LOS2 homolog
Outputs: LOS2 homolog
Location: nucleoplasm
Where:
  LOS2 homolog = any of LOS2 homolog (LOC108344704), LOC108344704

Step 6: expression of CTB1
Outputs: Homologues of CTB1
Location: nucleoplasm
Where:
  Homologues of CTB1 = any of LOC108338827, LOC108334257

Step 7: expression of FR6
Outputs: LOC108342412
Location: nucleoplasm

Members (14): LOC108323256, LOC108325415, LOC108326412, LOC108334257, LOC108335507, LOC108335838, LOC108338827, LOC108341845, LOC108342412, LOC108344704, LOC108345011, LR48_Vigan01g190400, LR48_Vigan03g171100, LR48_Vigan07g269300